UDP-N-acetyl-alpha-D-glucosamine biosynthesis in Campylobacter gracilis RM3268

Class: Nucleotide-sugar biosynthesis. Proteins placed by automatic annotation (unreviewed entries).

Sub-pathway: UDP-N-acetyl-alpha-D-glucosamine from N-acetyl-alpha-D-glucosamine 1-phosphate
Step 1 of 1: UDP-N-acetylglucosamine diphosphorylase (EC 2.7.7.23); glucosamine-1-phosphate N-acetyltransferase (EC 2.3.1.157). Genes: glmU (CAMGR0001_1952, C8PLE3)
  N-acetyl-alpha-D-glucosamine 1-phosphate + UTP + H(+) = UDP-N-acetyl-alpha-D-glucosamine + diphosphate [RHEA:13509]
  alpha-D-glucosamine 1-phosphate + acetyl-CoA = N-acetyl-alpha-D-glucosamine 1-phosphate + CoA + H(+) [RHEA:13725]
